Organism: Tarenaya hassleriana
Source: PlantRegMap
Method: promoter motif matches that lie in conserved elements or pass the FunTFBS conservation filter

Targets with a functional binding site (FunTFBS) (39):
LOC104798952 LOC104800628 LOC104801016 LOC104803562 LOC104803986 LOC104805331 LOC104806697 LOC104806892 LOC104807549 LOC104808276 LOC104809462 LOC104813867 LOC104814197 LOC104814374 LOC104814709 LOC104814839 LOC104815836 LOC104818210 LOC104818243 LOC104818830 LOC104818891 LOC104818995 LOC104819712 LOC104819904 LOC104820073
LOC104820074 LOC104821635 LOC104821733 LOC104822216 LOC104822318 LOC104822322 LOC104822493 LOC104822893 LOC104824525 LOC104826163 LOC104826309 LOC104827002 TRNAD-GUC TRNAT-UGU

Targets with a motif in a conserved element (258):
LOC104805168, LOC104815470, LOC104819554, LOC104800454, LOC104819932, LOC104815350, LOC104800342, LOC104804811, LOC104808619, LOC104810235, LOC104822891, LOC104820211, LOC104805276, LOC104820938, LOC104799460, LOC104811709, LOC104802679, LOC104807451, LOC104825729, LOC104809756, LOC104806911, LOC104813550, LOC104812905, LOC104826752, LOC104803103,
LOC104811621, LOC104802779, LOC104803064, LOC104819389, LOC104811269, LOC104818420, LOC104804713, LOC104808722, LOC104815437, LOC104813852, LOC104826923, LOC104826751, LOC104802123, LOC104804752, LOC104802691, LOC104810589, LOC104816151, LOC104815999, LOC104803863, LOC104806767, LOC104822041, LOC104814139, LOC104799342, LOC104820619, LOC104824499,
LOC104809236, LOC104816541, LOC104818305, LOC104800868, LOC104825308, LOC104827105, LOC104812710, LOC104807515, LOC104822473, LOC104812937, LOC104819154, LOC104827604, LOC104825610, LOC104820748, LOC104825109, LOC104817260, LOC104810572, LOC104801888, LOC104818638, LOC104824302, LOC104823122, LOC104820601, TRNAI-AAU, LOC104800112, LOC104817775,
LOC104826362, LOC104803436, LOC104827068, LOC104825997, LOC104811899, TRNAV-AAC, LOC104820589, LOC104807550, LOC104825091, LOC104821595, LOC104826604, LOC104805615, LOC104822664, LOC104826108, LOC104814341, LOC104826902, LOC104801245, LOC104823676, LOC104819227, LOC104815408, TRNAL-UAG, LOC104801441, TRNAK-CUU, LOC104804797, LOC104827149,
LOC104804096, LOC104823160, LOC104814496, LOC104825307, LOC104825089, LOC104826006, LOC104809571, LOC104826918, LOC104800866, LOC104804583, LOC104814494, LOC104811476, LOC104815645, LOC104804338, LOC104816263, LOC104825083, LOC104808607, TRNAF-GAA, LOC104820295, LOC104810253, LOC104815124, LOC104809541, LOC104814304, LOC104807400, LOC104813639,
LOC104810778, LOC104804156, LOC104811087, LOC104802348, LOC104820391, LOC104825910, LOC104825165, LOC104813642, LOC104808894, LOC104800580, LOC104799322, LOC104819804, LOC104814862, LOC104816599, LOC104800942, LOC104817781, LOC104807227, LOC104823406, LOC104805300, LOC104805260, LOC104811287, LOC104801284, LOC104814016, LOC104816321, LOC104822003,
LOC104818370, LOC104820538, LOC104808502, LOC104803509, LOC104801757, LOC104803116, LOC104823265, LOC104812740, LOC104815877, LOC104820775, LOC104814449, LOC104818043, LOC104801290, LOC104800236, LOC104805500, LOC104819714, TRNAE-CUC, LOC104818287, LOC104818422, LOC104822536, LOC104814903, TRNAL-CAG, LOC104821131, LOC104809305, LOC104807439,
LOC104815349, LOC104820291, LOC104800632, LOC104813113, LOC104805943, LOC104806482, LOC104799087, LOC104825556, LOC104813904, LOC104813457, LOC104817420, LOC104822040, LOC104798756, LOC104813008, LOC104814460, LOC104820512, LOC104801823, LOC104801446, LOC104803401, LOC104826822, LOC104820190, LOC104811780, LOC104812462, LOC104800058, LOC104818041,
LOC104813790, LOC104808204, LOC104804799, LOC104802011, LOC104818613, LOC104808981, LOC104815941, LOC104820590, LOC104804645, LOC104813357, LOC104821973, LOC104801007, LOC104807538, LOC104798615, LOC104802237, LOC104826342, LOC104819153, LOC104814339, LOC104813230, LOC104810442, LOC104806153, LOC104817265, LOC104816359, LOC104820274, LOC104810339,
LOC104814531, LOC104800376, LOC104820937, LOC104804185, TRNAT-CGU, LOC104802438, LOC104826819, LOC104825110, LOC104822083, LOC104812225, LOC104819629, LOC104826816, LOC104827451, LOC104811221, LOC104809977, LOC104805587, LOC104818505, LOC104818898, LOC104811494, LOC104812399, LOC104806204, LOC104811394, LOC104826343, LOC104815942, LOC104824285,
LOC104802890, LOC104815850, LOC104804672, LOC104805502, LOC104819434, LOC104811875, LOC104813519, LOC104804387

Regulon: LOC104803380 targets
Product: transcription factor JUNGBRUNNEN 1
